Organism: Bythopirellula polymerisocia. Proteins placed by automatic annotation (unreviewed entries).

Sub-pathway: dimethylallyl diphosphate from (2E)-4-hydroxy-3-methylbutenyl diphosphate
Step 1 of 1: 4-hydroxy-3-methylbut-2-enyl diphosphate reductase (EC 1.17.7.4). Genes: ispH (Pla144_35520, A0A5C6CNN5)
  isopentenyl diphosphate + 2 oxidized [2Fe-2S]-[ferredoxin] + H2O = (2E)-4-hydroxy-3-methylbut-2-enyl diphosphate + 2 reduced [2Fe-2S]-[ferredoxin] + 2 H(+) [RHEA:24488]
  dimethylallyl diphosphate + 2 oxidized [2Fe-2S]-[ferredoxin] + H2O = (2E)-4-hydroxy-3-methylbut-2-enyl diphosphate + 2 reduced [2Fe-2S]-[ferredoxin] + 2 H(+) [RHEA:24825]

Pathway: dimethylallyl diphosphate biosynthesis (isoprenoid biosynthesis) in Bythopirellula polymerisocia.
